FMN biosynthesis in Methylophaga thiooxydans DMS010

Class: Cofactor biosynthesis. Proteins placed by automatic annotation (unreviewed entries).

Sub-pathway: FMN from riboflavin (ATP route)
Step 1 of 1: riboflavin kinase (EC 2.7.1.26); FAD synthase (EC 2.7.7.2). Genes: MDMS009_760 (C0N3U0)
  riboflavin + ATP = FMN + ADP + H(+) [RHEA:14357]
  FMN + ATP + H(+) = FAD + diphosphate [RHEA:17237]
